Pathway: Bacterial invasion of epithelial cells - Lonchura striata (white-rumped munia)
KEGG pathway lsr05100
Organism: Lonchura striata (white-rumped munia) (Eukaryotes > Animals > Birds > Passeriformes)
The steps and any description are KEGG's general ones. This genome's genes are matched to them by orthology.
Class: Human Diseases > Infectious disease: bacterial

Many pathogenic bacteria can invade phagocytic and non-phagocytic cells and colonize them intracellularly, then become disseminated to other cells. Invasive bacteria induce their own uptake by non-phagocytic host cells (e.g. epithelial cells) using two mechanisms referred to as zipper model and trigger model. Listeria, Staphylococcus, Streptococcus, and Yersinia are examples of bacteria that enter using the zipper model. These bacteria express proteins on their surfaces that interact with cellular receptors, initiating signalling cascades that result in close apposition of the cellular membrane around the entering bacteria. Shigella and Salmonella are the examples of bacteria entering cells using the trigger model. These bacteria use type III secretion systems to inject protein effectors that interact with the actin cytoskeleton.

Interactions and regulation (reference wiring, genes placed by orthology)
- 110468793 [CDH1] activates CTNNB1.
- CTNNB1 is linked to CTNNA3/CTNNA2/CTNNA1 and ARHGAP10 (relation type not given).
- ARHGAP10 activates ACTG1/ACTB/110479753 [ACTB_G1].
- CBL ubiquitinates MET.
- MET phosphorylates GAB1.
- GAB1 activates PIK3R3 group (PIK3R3, PIK3R1, PIK3R2, PIK3CD, PIK3CA, PIK3CB) and CRKL/CRK.
- PIK3R3 group activates CDC42.
- CDC42 activates WAS/WASL.
- WAS/WASL activates ACTR2 group (ACTR2, ACTR3, ACTR3B, ARPC5, ARPC5L, ARPC4, ARPC3, ARPC1A, ARPC1B, ARPC2).
- ACTR2 group activates ACTG1/ACTB/110479753 [ACTB_G1].
- CRKL/CRK activates DOCK1.
- DOCK1 activates RAC1.
- RAC1 activates WASF1/WASF2.
- WASF1/WASF2 activates ACTR2 group.
- SRC activates CTTN/110479573 [CTTN] and PTK2.
- CTTN/110479573 [CTTN] activates DNM3/DNM1/DNM2.
- PTK2 activates BCAR1.
- BCAR1 phosphorylates PXN.
- PXN activates ACTG1/ACTB/110479753 [ACTB_G1].
- FN1 activates ITGB1.
- ITGB1 activates ILK.
- ILK phosphorylates PXN.
- ARHGEF26 activates RHOG/110472657 [RHOG].
- RHOG/110472657 [RHOG] activates ELMO1/ELMO2/ELMO3.
- ELMO1/ELMO2/ELMO3 activates DOCK1.
- RHOA activates ACTG1/ACTB/110479753 [ACTB_G1].
- VCL activates ACTG1/ACTB/110479753 [ACTB_G1].

Genes
- 110468793: cadherin-1 [K05689]
- CTNNB1 (110475943): catenin beta-1 [K02105]
- CTNNA3 (110469868): catenin alpha-3 [K05691]
- CTNNA2 (110473314): catenin alpha-2 isoform X1 [K05691]
- CTNNA1 (110478312): catenin alpha-1 isoform X1 [K05691]
- ARHGAP10 (110473780): rho GTPase-activating protein 10 [K13736]
- MET (110477141): hepatocyte growth factor receptor isoform X1 [K05099; EC 2.7.10.1]
- GAB1 (110468511): GRB2-associated-binding protein 1 isoform X1 [K09593]
- PIK3R3 (110469696): phosphatidylinositol 3-kinase regulatory subunit gamma isoform X1 [K02649]
- PIK3R1 (110472594): phosphatidylinositol 3-kinase regulatory subunit alpha isoform X1 [K02649]
- PIK3R2 (110478008): phosphatidylinositol 3-kinase regulatory subunit beta [K02649]
- PIK3CD (110474406): phosphatidylinositol 4,5-bisphosphate 3-kinase catalytic subunit delta isoform isoform X1 [K00922; EC 2.7.1.153]
- PIK3CA (110478031): phosphatidylinositol 4,5-bisphosphate 3-kinase catalytic subunit alpha isoform [K00922; EC 2.7.1.153]
- PIK3CB (110484828): phosphatidylinositol 4,5-bisphosphate 3-kinase catalytic subunit beta isoform [K00922; EC 2.7.1.153]
- CRKL (110481320): crk-like protein [K04438]
- CRK (110481994): adapter molecule crk isoform X1 [K04438]
- DOCK1 (110468444): dedicator of cytokinesis protein 1 [K13708]
- CDC42 (110472241): cell division control protein 42 homolog isoform X1 [K04393]
- RAC1 (110475527): ras-related C3 botulinum toxin substrate 1 [K04392]
- WAS (110481762): wiskott-Aldrich syndrome protein-like [K23612]
- WASL (110483522): actin nucleation-promoting factor WASL isoform X1 [K23612]
- WASF1 (110483707): actin-binding protein WASF1 isoform X1 [K05753]
- WASF2 (110472852): actin-binding protein WASF2 [K05748]
- ACTR2 (110484884): actin-related protein 2 isoform X1 [K17260]
- ACTR3 (110480596): actin-related protein 3 [K18584]
- ACTR3B (110484534): actin-related protein 3B [K18584]
- ARPC1A (110481153): actin-related protein 2/3 complex subunit 1A [K05757]
- ARPC1B (110481683): actin-related protein 2/3 complex subunit 1B [K05757]
- ARPC2 (110468335): actin-related protein 2/3 complex subunit 2 [K05758]
- ARPC3 (110471765): actin-related protein 2/3 complex subunit 3 [K05756]
- ARPC4 (110471127): actin-related protein 2/3 complex subunit 4 [K05755]
- ARPC5 (110467806): actin-related protein 2/3 complex subunit 5 [K05754]
- ARPC5L (110477681): actin-related protein 2/3 complex subunit 5-like protein [K05754]
- ACTG1 (110472460): actin, cytoplasmic 2 [K05692]
- 110479753: actin, cytoplasmic type 5 [K05692]
- ACTB (110481083): actin, cytoplasmic 1 [K05692]
- 110478099: septin-2 [K16942]
- SEPTIN2 (110479646): septin-2 isoform X1 [K16942]
- SEPTIN12 (110470205): septin-12 isoform X1 [K16938]
- SEPTIN9 (110473348): septin-9 isoform X2 [K16938]
- SEPTIN3 (110483080): neuronal-specific septin-3 isoform X1 [K16938]
- SEPTIN11 (110471197): septin-11 isoform X1 [K16939]
- SEPTIN6 (110480429): septin-6 isoform X2 [K16939]
- SEPTIN8 (110481070): septin-8 isoform X1 [K16939]
- CBL (110475970): E3 ubiquitin-protein ligase CBL [K04707; EC 2.3.2.27]
- SHC1 (110471528): SHC-transforming protein 1 isoform X1 [K06279]
- SHC2 (110475781): SHC-transforming protein 2 [K17447]
- SHC3 (110470634): SHC-transforming protein 3 isoform X1 [K17448]
- SHC4 (110474245): SHC-transforming protein 4 isoform X1 [K17449]
- CD2AP (110470259): CD2-associated protein isoform X1 [K13738]
- DNM3 (110478904): dynamin-3 isoform X1 [K01528; EC 3.6.5.5]
- DNM1 (110482280): dynamin-1 isoform X1 [K01528; EC 3.6.5.5]
- DNM2 (110481104): dynamin-2 [K23484; EC 3.6.5.5]
- CLTA (110472304): clathrin light chain A isoform X1 [K04644]
- CLTB (110470790): clathrin light chain B isoform X1 [K04645]
- CLTC (110467659): clathrin heavy chain 1 isoform X1 [K04646]
- CLTCL1 (110481355): clathrin heavy chain 2 isoform X1 [K04646]
- CAV1 (110477140): caveolin-1 [K06278]
- CAV2 (110477138): caveolin-2 [K12958]
- CAV3 (110480413): caveolin-3 [K12959]
- 110479573: hematopoietic lineage cell-specific protein [K06106]
- CTTN (110484915): src substrate cortactin isoform X1 [K06106]
- SRC (110469279): proto-oncogene tyrosine-protein kinase Src [K05704; EC 2.7.10.2]
- PTK2 (110471669): focal adhesion kinase 1 isoform X1 [K05725; EC 2.7.10.2]
- BCAR1 (110472998): breast cancer anti-estrogen resistance protein 1 isoform X2 [K05726]
- PXN (110481300): paxillin [K05760]
- FN1 (110474100): fibronectin isoform X1 [K05717]
- ITGB1 (110477312): integrin beta-1 isoform X1 [K05719]
- ILK (110474957): integrin-linked protein kinase isoform X1 [K06272; EC 2.7.11.1]
- MAD2L2 (110479727): mitotic spindle assembly checkpoint protein MAD2B [K13728]
- ARHGEF26 (110476135): rho guanine nucleotide exchange factor 26 [K13744]
- 110472657: rho-related GTP-binding protein RhoG [K07863]
- RHOG (110474928): rho-related GTP-binding protein RhoG [K07863]
- ELMO1 (110483393): engulfment and cell motility protein 1 isoform X1 [K12366]
- ELMO2 (110476158): engulfment and cell motility protein 2 isoform X1 [K18985]
- ELMO3 (110476225): engulfment and cell motility protein 3 [K19241]
- RHOA (110472045): transforming protein RhoA [K04513]
- VCL (110480780): vinculin isoform X1 [K05700]
